# Traes_5BL_B6051DD37 targets (part 5 of 5)

Organism: Triticum aestivum
Source: PlantRegMap

Genes with the motif in their promoter, continued:
EPlTAEG00000002181 EPlTAEG00000002227 EPlTAEG00000010069 EPlTAEG00000005443 EPlTAEG00000003339 EPlTAEG00000008845 EPlTAEG00000003915 EPlTAEG00000001326 EPlTAEG00000008201 EPlTAEG00000008296 EPlTAEG00000006948 EPlTAEG00000006748 EPlTAEG00000005566 EPlTAEG00000000996 Traes_1AS_75A83E28B EPlTAEG00000003734 EPlTAEG00000002816 EPlTAEG00000007574 EPlTAEG00000007928 EPlTAEG00000000409 EPlTAEG00000007287 EPlTAEG00000004713 Traes_7DS_3200DD222 EPlTAEG00000007170 EPlTAEG00000001685
TRAES3BF046400010CFD_g EPlTAEG00000004590 EPlTAEG00000000337 EPlTAEG00000009392 EPlTAEG00000008661 EPlTAEG00000000234 EPlTAEG00000004181 EPlTAEG00000006597 EPlTAEG00000001607 EPlTAEG00000009376 EPlTAEG00000002690 EPlTAEG00000007206 Traes_2DL_C5363E040 EPlTAEG00000001510 Traes_3B_248BB3C61 Traes_6AL_148233785 EPlTAEG00000002206 Traes_5BL_7C6818E7C EPlTAEG00000002624 EPlTAEG00000003908 Traes_7AS_D2FADE62C EPlTAEG00000009072 EPlTAEG00000004970 EPlTAEG00000002431 Traes_1AS_1B59B007F
EPlTAEG00000008156 Traes_4BL_99C7FFCFE EPlTAEG00000001401 Traes_2AL_3341560A9 EPlTAEG00000005858 EPlTAEG00000006527 EPlTAEG00000002246 EPlTAEG00000006267 EPlTAEG00000005917 EPlTAEG00000005113 EPlTAEG00000003294 Traes_2DS_AC2665947 EPlTAEG00000000243 EPlTAEG00000008537 EPlTAEG00000007327 EPlTAEG00000004696 EPlTAEG00000007847 EPlTAEG00000009344 EPlTAEG00000007010 EPlTAEG00000003500 EPlTAEG00000003736 EPlTAEG00000001225 EPlTAEG00000005210 EPlTAEG00000007322 Traes_1AL_FA4A9FA74
EPlTAEG00000006035 EPlTAEG00000006695 EPlTAEG00000001777 EPlTAEG00000005162 Traes_1BL_96B34E02D EPlTAEG00000008152 EPlTAEG00000005137 EPlTAEG00000009530 EPlTAEG00000002589 EPlTAEG00000002460 EPlTAEG00000002540 EPlTAEG00000007769 EPlTAEG00000004872 EPlTAEG00000008952 EPlTAEG00000006568 EPlTAEG00000005026 EPlTAEG00000001707 EPlTAEG00000005010 EPlTAEG00000003178 EPlTAEG00000008387 Traes_5BL_914F9D378 Traes_3AL_37AF16DCA EPlTAEG00000003373 EPlTAEG00000001047 EPlTAEG00000007303
Traes_5DL_D03A3241F EPlTAEG00000001264 EPlTAEG00000006789 Traes_1DS_35954E987 EPlTAEG00000000437 EPlTAEG00000001747 EPlTAEG00000003039 Traes_1AL_5C1CB556A EPlTAEG00000007795 Traes_3DS_25AC79031 EPlTAEG00000003063 Traes_1AL_1F70A2C8B EPlTAEG00000002961 EPlTAEG00000000042 EPlTAEG00000008837 EPlTAEG00000006872 Traes_1DL_F4E0E796B Traes_6AS_998C62B56 EPlTAEG00000006843 Traes_6DL_9FAE3F08F EPlTAEG00000001759 Traes_5DL_C8B663B86 EPlTAEG00000003663 EPlTAEG00000003709 EPlTAEG00000003918
Traes_2DS_01E8DFE4C EPlTAEG00000006494 EPlTAEG00000008673 EPlTAEG00000007855 EPlTAEG00000002379 EPlTAEG00000005573 EPlTAEG00000005998 EPlTAEG00000007264 EPlTAEG00000003571 EPlTAEG00000002422 EPlTAEG00000008036 Traes_7BL_7A918C4D5 EPlTAEG00000006880 EPlTAEG00000008863 EPlTAEG00000005163 EPlTAEG00000008167 EPlTAEG00000004494 EPlTAEG00000001066 Traes_7BS_F8FF24A6B EPlTAEG00000000448 EPlTAEG00000003534 EPlTAEG00000007026 Traes_7BL_4138B1C5E EPlTAEG00000003440 EPlTAEG00000008014
EPlTAEG00000001985 EPlTAEG00000000195 Traes_2AL_1186101CF EPlTAEG00000005265 EPlTAEG00000002549 EPlTAEG00000004821 EPlTAEG00000007907 EPlTAEG00000002268 Traes_2AL_DFE14F538 EPlTAEG00000001396 EPlTAEG00000009157 EPlTAEG00000008912 EPlTAEG00000004732 EPlTAEG00000005215 Traes_2DL_0F6CA6B24 EPlTAEG00000003220 EPlTAEG00000003884 EPlTAEG00000002997 EPlTAEG00000007644 EPlTAEG00000008547 EPlTAEG00000001920 EPlTAEG00000001000 Traes_1BL_DC5F376A2 EPlTAEG00000002906 EPlTAEG00000004326
EPlTAEG00000000542 EPlTAEG00000009373 EPlTAEG00000007024 EPlTAEG00000009656 Traes_1BS_87DEEBAEE EPlTAEG00000008418 Traes_6BL_65F472130 Traes_4BL_749A92D3C EPlTAEG00000001295 Traes_2DL_92E47838A EPlTAEG00000000044 EPlTAEG00000000912 EPlTAEG00000006717 Traes_1AS_148233785 EPlTAEG00000004347 EPlTAEG00000001572 Traes_2BL_33E3AA808 Traes_5AL_1BE4452BD EPlTAEG00000001263 Traes_2DL_2128A95BD EPlTAEG00000000969 EPlTAEG00000000701 EPlTAEG00000006645 Traes_4BL_EB208E3D6 Traes_5AS_A4E08178E
EPlTAEG00000009669 EPlTAEG00000006582 EPlTAEG00000003813 EPlTAEG00000000494 EPlTAEG00000004684 EPlTAEG00000003690 EPlTAEG00000000412 EPlTAEG00000003051 Traes_2DS_A4D1406E1 Traes_6AS_7091E9033 EPlTAEG00000000540 Traes_6BL_18AD94ED9 TRAES3BF028300020CFD_g EPlTAEG00000001515 Traes_1BL_2175ADC52 EPlTAEG00000001620 EPlTAEG00000005810 EPlTAEG00000003800 EPlTAEG00000009746 EPlTAEG00000008592 EPlTAEG00000003287 EPlTAEG00000002247 EPlTAEG00000000019 EPlTAEG00000007112 EPlTAEG00000005353
EPlTAEG00000003509 EPlTAEG00000002015 EPlTAEG00000006419 EPlTAEG00000007288 EPlTAEG00000007155 EPlTAEG00000003401 EPlTAEG00000000820 TRAES3BF056400030CFD_g EPlTAEG00000009398 Traes_2BS_EEE045515 EPlTAEG00000008034 EPlTAEG00000006478 EPlTAEG00000001979 EPlTAEG00000006877 EPlTAEG00000000178 EPlTAEG00000008671 EPlTAEG00000000034 EPlTAEG00000007478 EPlTAEG00000008742 EPlTAEG00000000889 Traes_1BS_B97B72C87 Traes_7BS_2A6C29F49 EPlTAEG00000001252 EPlTAEG00000002173 EPlTAEG00000003475
EPlTAEG00000007165 Traes_4DL_BC6F87E02 EPlTAEG00000003388 EPlTAEG00000001179 EPlTAEG00000002122 Traes_6BL_1131A1928 Traes_5AL_3F1478269 EPlTAEG00000007874 EPlTAEG00000001094 EPlTAEG00000007729 EPlTAEG00000005318 EPlTAEG00000008279 Traes_6DL_863601FBE EPlTAEG00000001520 Traes_1BL_2BEAE13CF EPlTAEG00000002151 EPlTAEG00000002003 EPlTAEG00000009554 TRAES3BF026400020CFD_g EPlTAEG00000005537 Traes_2AL_6D2CC916B EPlTAEG00000002156 EPlTAEG00000001085 EPlTAEG00000004658 EPlTAEG00000005326
EPlTAEG00000007952 EPlTAEG00000006189 EPlTAEG00000000286 EPlTAEG00000005182 EPlTAEG00000006239 Traes_7AL_974C8797F EPlTAEG00000000430 Traes_3AS_148233785 Traes_4BL_9E94EDA5D Traes_6DL_5282E0007 EPlTAEG00000005517 Traes_1AS_A85EF2464 EPlTAEG00000007504 Traes_5BL_CBB9D7E7F EPlTAEG00000007033 EPlTAEG00000007961 EPlTAEG00000007685 EPlTAEG00000004238 EPlTAEG00000005824 EPlTAEG00000001669 EPlTAEG00000009024 EPlTAEG00000005984 EPlTAEG00000009081 EPlTAEG00000000783 EPlTAEG00000004716
EPlTAEG00000000223 Traes_2DS_658FD8F8F EPlTAEG00000008057 EPlTAEG00000006075 EPlTAEG00000001220 EPlTAEG00000003320 Traes_7AL_148233785 EPlTAEG00000008247 Traes_4DL_81FDCC790 TRAES3BF107900030CFD_g EPlTAEG00000002879 Traes_5BL_EDBB3DB4C Traes_2BS_C7732F2E8 EPlTAEG00000007415 Traes_3AL_821CDBE1F EPlTAEG00000003365 TRAES3BF048400030CFD_g EPlTAEG00000000463 EPlTAEG00000009447 EPlTAEG00000006577 Traes_2AS_06B305ADA EPlTAEG00000005759 EPlTAEG00000009185 EPlTAEG00000001119 EPlTAEG00000009403
EPlTAEG00000005561 Traes_4DS_FAFED0328 EPlTAEG00000002477 EPlTAEG00000009498 EPlTAEG00000002741 EPlTAEG00000005204 EPlTAEG00000004459 EPlTAEG00000007607 EPlTAEG00000000060 EPlTAEG00000009109 EPlTAEG00000005481 EPlTAEG00000000475 EPlTAEG00000008560 EPlTAEG00000002577 EPlTAEG00000008439 EPlTAEG00000002723 EPlTAEG00000009709 EPlTAEG00000007276 EPlTAEG00000006745 EPlTAEG00000007273 EPlTAEG00000003825 Traes_6BS_8867EBAF7 EPlTAEG00000005237 Traes_4DS_05A9B2D47 EPlTAEG00000006496
EPlTAEG00000007252 Traes_2BL_2C7720367 Traes_4DL_4CDA95BCC Traes_1AL_D8FE82B94 EPlTAEG00000005241 EPlTAEG00000001844 EPlTAEG00000005939 Traes_2AL_50DD61AB0 Traes_1AL_3375E30931 EPlTAEG00000008232 EPlTAEG00000000518 EPlTAEG00000003008 EPlTAEG00000004117 Traes_5DL_E4241F207 Traes_4DS_5ED986632 Traes_2BS_4E719BB4A EPlTAEG00000001604 EPlTAEG00000007239 EPlTAEG00000004413 EPlTAEG00000008461 EPlTAEG00000005346 EPlTAEG00000005567 EPlTAEG00000006272 EPlTAEG00000002692 EPlTAEG00000002573
EPlTAEG00000002702 Traes_6BS_8EB9E6EC7 Traes_4BS_C9EF0E689 EPlTAEG00000005690 EPlTAEG00000002979 EPlTAEG00000001996 EPlTAEG00000009402 EPlTAEG00000005651 Traes_3AS_2C07F00C2 EPlTAEG00000008791 TRAES3BF271300020CFD_g EPlTAEG00000006931 EPlTAEG00000005039 Traes_2BL_0698D4061 EPlTAEG00000004692 EPlTAEG00000002249 Traes_5BL_B39EC36F0 EPlTAEG00000005262 Traes_1BS_C03FFF7DF EPlTAEG00000003529 EPlTAEG00000005611 EPlTAEG00000004062 EPlTAEG00000001048 EPlTAEG00000004530 TRAES3BF042100140CFD_g
EPlTAEG00000004464 EPlTAEG00000002524 Traes_2AL_63BE91CB7 EPlTAEG00000002002 EPlTAEG00000004938 EPlTAEG00000007458 Traes_7DS_AE670763E EPlTAEG00000000870 EPlTAEG00000002404 EPlTAEG00000003345 EPlTAEG00000007138 EPlTAEG00000000488 TRAES3BF053100020CFD_TG Traes_3AS_68FEC0F20 EPlTAEG00000006547 EPlTAEG00000000065 TRAES3BF074300090CFD_g EPlTAEG00000006070 EPlTAEG00000007095 EPlTAEG00000008499 EPlTAEG00000007547 EPlTAEG00000001460 EPlTAEG00000002384 EPlTAEG00000004196 Traes_1BL_0E29B6971
EPlTAEG00000000506 Traes_3DL_CD7116A20 EPlTAEG00000003723 Traes_7AS_E415AD4BE EPlTAEG00000007627 Traes_5BL_9D3756802 EPlTAEG00000003458 Traes_4AL_057F5D2E9 EPlTAEG00000008734 EPlTAEG00000001060 EPlTAEG00000004257 EPlTAEG00000003317 EPlTAEG00000000881 EPlTAEG00000005096 EPlTAEG00000006348 Traes_7DL_BF34FFAFE EPlTAEG00000007306 EPlTAEG00000001277 EPlTAEG00000000069 EPlTAEG00000004794 EPlTAEG00000009062 EPlTAEG00000010099 EPlTAEG00000002484 EPlTAEG00000001559 EPlTAEG00000004360
Traes_5DL_1200425F4 EPlTAEG00000000765 EPlTAEG00000005819 EPlTAEG00000001832 EPlTAEG00000005959 EPlTAEG00000001751 EPlTAEG00000001417 EPlTAEG00000002035 EPlTAEG00000002568 EPlTAEG00000003412 EPlTAEG00000009266 EPlTAEG00000003491 EPlTAEG00000006162 TRAES3BF137100020CFD_g EPlTAEG00000005533 EPlTAEG00000008627 EPlTAEG00000008762 EPlTAEG00000009309 EPlTAEG00000005397 Traes_5DL_1521D205A EPlTAEG00000006154 EPlTAEG00000000391 EPlTAEG00000006758 EPlTAEG00000002724 EPlTAEG00000008111
EPlTAEG00000004473 EPlTAEG00000006277 EPlTAEG00000003539 EPlTAEG00000008993 EPlTAEG00000007704 EPlTAEG00000000489 EPlTAEG00000001988 Traes_2DL_0AB0ABFD5 EPlTAEG00000002818 EPlTAEG00000009036 EPlTAEG00000008522 EPlTAEG00000000301 Traes_7AL_A315F657C Traes_6BL_839D58622 EPlTAEG00000009509 EPlTAEG00000006589 EPlTAEG00000000328 Traes_2AS_148233785 EPlTAEG00000001230 Traes_4AS_9EEA5E59D EPlTAEG00000000698 EPlTAEG00000000184 EPlTAEG00000002458 EPlTAEG00000003737 EPlTAEG00000008869
EPlTAEG00000007407 EPlTAEG00000004419 EPlTAEG00000001864 EPlTAEG00000003279 EPlTAEG00000005963 EPlTAEG00000001159 EPlTAEG00000003389 Traes_7AL_C7B648974 EPlTAEG00000007662 EPlTAEG00000008174 EPlTAEG00000000854 EPlTAEG00000000400 Traes_3DL_AC9518A9A EPlTAEG00000006088 EPlTAEG00000008670 Traes_5DS_3E7B0E92F1 EPlTAEG00000007695 Traes_6BS_461457FF1 EPlTAEG00000000395 EPlTAEG00000006965 EPlTAEG00000006010 EPlTAEG00000001194 EPlTAEG00000008421 EPlTAEG00000005973 Traes_5AS_8DA7E57DF
Traes_6AL_39170D700 EPlTAEG00000002091 EPlTAEG00000001895 EPlTAEG00000001789 EPlTAEG00000000911 EPlTAEG00000003924 EPlTAEG00000006282 EPlTAEG00000001183 Traes_2AL_148233785 Traes_5BL_467351FB8 EPlTAEG00000004769 Traes_2BL_E00099FCE Traes_2DS_EE0F71D4A EPlTAEG00000000772 Traes_4DL_5138702FD EPlTAEG00000000106 EPlTAEG00000005094 EPlTAEG00000002517 EPlTAEG00000008434 Traes_3AL_03EED6709 Traes_4AL_CE6489E9E EPlTAEG00000000508 EPlTAEG00000002965 EPlTAEG00000004469 EPlTAEG00000000739
Traes_4AS_187E4A74B EPlTAEG00000009149 Traes_7BL_56B80DB6F EPlTAEG00000008084 EPlTAEG00000003695 EPlTAEG00000007959 EPlTAEG00000005313 EPlTAEG00000000289 EPlTAEG00000002668 EPlTAEG00000006125 EPlTAEG00000007999 EPlTAEG00000005841 EPlTAEG00000006825 Traes_7BL_40F9CDDDB Traes_1DL_4A7E40363 EPlTAEG00000009652 EPlTAEG00000006752 Traes_7BS_D53D5F719 EPlTAEG00000007363 EPlTAEG00000005731 TRAES3BF082900020CFD_g EPlTAEG00000004645 EPlTAEG00000009643 EPlTAEG00000000666 EPlTAEG00000001704
EPlTAEG00000003771 EPlTAEG00000009689 Traes_3AL_6C752B0BB Traes_2AS_93084314A EPlTAEG00000001916 EPlTAEG00000001383 Traes_2BL_A245B34ED Traes_6BS_20F3BBAAD Traes_5AL_01A13992D EPlTAEG00000006286 EPlTAEG00000004840 EPlTAEG00000006095 Traes_5BL_DE8427D23 Traes_2BS_4EAB8F3C5 EPlTAEG00000008408 EPlTAEG00000004894 EPlTAEG00000001359 EPlTAEG00000008626 EPlTAEG00000003348 EPlTAEG00000006436 EPlTAEG00000002251 EPlTAEG00000004183 EPlTAEG00000006694 EPlTAEG00000008902 EPlTAEG00000000724
Traes_7AL_6599B5B49 Traes_2AL_2512A7F91 Traes_5BL_80D0A250C EPlTAEG00000001491 EPlTAEG00000004092 EPlTAEG00000008676 EPlTAEG00000001940 Traes_6AS_89706D02C EPlTAEG00000004028 EPlTAEG00000003057 EPlTAEG00000002461 EPlTAEG00000007261 EPlTAEG00000002680 EPlTAEG00000000826 EPlTAEG00000003197 Traes_7AL_2BCBDDF8C Traes_5DS_EDFAF1971 EPlTAEG00000007543 EPlTAEG00000006221 EPlTAEG00000002315 EPlTAEG00000000251 EPlTAEG00000002145 Traes_4BS_1687E4DC6 EPlTAEG00000004925 EPlTAEG00000004628
EPlTAEG00000001077 Traes_6AL_852EA2EE1 EPlTAEG00000002888 EPlTAEG00000000380 Traes_3AL_9C9920BE8 Traes_4AS_9BA0DE49D EPlTAEG00000006526 EPlTAEG00000004267 EPlTAEG00000006485 Traes_4AL_7F1220546 EPlTAEG00000005945 EPlTAEG00000006152 EPlTAEG00000000209 EPlTAEG00000000901 EPlTAEG00000008573 EPlTAEG00000008160 EPlTAEG00000009056 Traes_4DS_38EA63379 EPlTAEG00000007129 EPlTAEG00000001331 EPlTAEG00000002017 EPlTAEG00000006806 EPlTAEG00000005086 EPlTAEG00000008385 EPlTAEG00000009391
EPlTAEG00000009617 Traes_4DS_DA17BB95C EPlTAEG00000006248 EPlTAEG00000001982 EPlTAEG00000001484 EPlTAEG00000009148 EPlTAEG00000007222 EPlTAEG00000000314 EPlTAEG00000006952 Traes_5BL_DABAFCFC9 EPlTAEG00000004660 EPlTAEG00000008176 EPlTAEG00000007826 EPlTAEG00000002778 EPlTAEG00000001185 EPlTAEG00000002221 EPlTAEG00000007735 EPlTAEG00000008078 Traes_6AL_D6045E37C EPlTAEG00000000986 Traes_5AL_A9CF39101 EPlTAEG00000003195 Traes_2BL_3ED93F1FB EPlTAEG00000007833 EPlTAEG00000006164
EPlTAEG00000007782 Traes_4AL_84D1591DF Traes_5DS_669F20907 Traes_2AS_E9A191C22 EPlTAEG00000005980 EPlTAEG00000000787 EPlTAEG00000008694 Traes_4AS_757DD8D72 Traes_2DS_8B6DB2397 EPlTAEG00000009473 EPlTAEG00000005185 Traes_7DS_00342ECC2 EPlTAEG00000006488 EPlTAEG00000009424 Traes_3AL_E2F7DF9AB EPlTAEG00000009722 TRAES3BF175100040CFD_g Traes_6AS_352D9F73D EPlTAEG00000004953 EPlTAEG00000003914 EPlTAEG00000007827 EPlTAEG00000009718 Traes_4AL_EA905FE70 EPlTAEG00000007674 EPlTAEG00000005306
EPlTAEG00000005676 Traes_4AL_FB1F95CD6 EPlTAEG00000002883 EPlTAEG00000002731 EPlTAEG00000006025 EPlTAEG00000004662 Traes_5DL_2333E47FD Traes_1AL_0C24CBB55 Traes_4AL_497775E8F EPlTAEG00000007118 EPlTAEG00000004976 EPlTAEG00000007569 EPlTAEG00000002772 EPlTAEG00000007877 EPlTAEG00000001438 EPlTAEG00000002195 EPlTAEG00000003795 EPlTAEG00000000676 Traes_3DS_3E67CC0B7 EPlTAEG00000005157 Traes_4AL_1A3F70092 EPlTAEG00000006311 EPlTAEG00000002857 EPlTAEG00000007368 EPlTAEG00000003327
Traes_6DS_0F70DD51A EPlTAEG00000001561 EPlTAEG00000009662 Traes_5DL_6D9882F3A EPlTAEG00000006482 EPlTAEG00000007468 Traes_3DS_99B769C0A EPlTAEG00000004348 EPlTAEG00000007268 Traes_6AL_DB4CA1125 EPlTAEG00000009515 EPlTAEG00000003979 EPlTAEG00000005077 EPlTAEG00000006467 EPlTAEG00000007159 EPlTAEG00000009547 Traes_2BL_82AA2A424 Traes_4AS_1310B28AC EPlTAEG00000003193 EPlTAEG00000005612 EPlTAEG00000009442 EPlTAEG00000002895 EPlTAEG00000005801 EPlTAEG00000006434 EPlTAEG00000004944
EPlTAEG00000004774 EPlTAEG00000000095 EPlTAEG00000001592 EPlTAEG00000006158 EPlTAEG00000003627 EPlTAEG00000009328 EPlTAEG00000006828 EPlTAEG00000000113 Traes_2DL_719D7670E EPlTAEG00000003360 EPlTAEG00000008897 EPlTAEG00000006893 Traes_1AL_FBC19432E EPlTAEG00000003436 EPlTAEG00000006988 EPlTAEG00000001135 EPlTAEG00000009580 EPlTAEG00000003241 EPlTAEG00000005535 EPlTAEG00000001852 EPlTAEG00000001315 Traes_6AS_F5E93A4C1 EPlTAEG00000007787 EPlTAEG00000004448 EPlTAEG00000004984
EPlTAEG00000005758 EPlTAEG00000009215 EPlTAEG00000000955 EPlTAEG00000005226 EPlTAEG00000000112 EPlTAEG00000005068 EPlTAEG00000000392 EPlTAEG00000006422 EPlTAEG00000002689 EPlTAEG00000005083 EPlTAEG00000006483 EPlTAEG00000002972 Traes_1AS_B0ACDBB63 EPlTAEG00000004506 EPlTAEG00000003686 EPlTAEG00000002627 Traes_7BL_E430ED5C8 EPlTAEG00000005238 EPlTAEG00000005218 EPlTAEG00000000220 EPlTAEG00000007958 EPlTAEG00000006464 TRAES3BF010400500CFD_g EPlTAEG00000001502 Traes_7BS_92A7165D1
EPlTAEG00000002329 EPlTAEG00000000947 EPlTAEG00000004803 EPlTAEG00000009340 EPlTAEG00000004952 Traes_1AL_BA83A9010 EPlTAEG00000008083 EPlTAEG00000002068 EPlTAEG00000001686 EPlTAEG00000006594 EPlTAEG00000008535 Traes_1AS_25FF0AAEF EPlTAEG00000002681 EPlTAEG00000008361 EPlTAEG00000008207 EPlTAEG00000004837 Traes_2BL_3E560DDAC EPlTAEG00000008987 Traes_6AS_39170D700 Traes_4BS_FFA9D6D63 EPlTAEG00000001053 EPlTAEG00000004111 EPlTAEG00000000104 EPlTAEG00000004574 Traes_5BL_7EBF3175A
Traes_1AL_0A8B38A87 EPlTAEG00000002513 EPlTAEG00000005557 EPlTAEG00000005347 Traes_2DL_285938646 EPlTAEG00000006273 EPlTAEG00000006835 EPlTAEG00000004077 EPlTAEG00000001458 EPlTAEG00000003814 EPlTAEG00000000262 Traes_6BL_D56AC221F Traes_5DL_B83A30F032 EPlTAEG00000005992 EPlTAEG00000000397 EPlTAEG00000006732 EPlTAEG00000003883 EPlTAEG00000003722 EPlTAEG00000002245 EPlTAEG00000007988 EPlTAEG00000003619 EPlTAEG00000004876 EPlTAEG00000008263 EPlTAEG00000003010 Traes_2BL_75EC2BDA9
EPlTAEG00000009046 EPlTAEG00000004202 EPlTAEG00000000784 EPlTAEG00000002915 Traes_1DS_32AF54174 EPlTAEG00000006567 EPlTAEG00000009388 Traes_5DL_690A481C7 Traes_5DS_FD92E9340 EPlTAEG00000003660 EPlTAEG00000007237 Traes_4BL_D1AA966DE EPlTAEG00000005966 Traes_7BL_C02327782 EPlTAEG00000005229 EPlTAEG00000007422 EPlTAEG00000009681 Traes_2DS_A441EECD9 EPlTAEG00000000751 Traes_4AS_2C1FF4C5D EPlTAEG00000009076 EPlTAEG00000000005 EPlTAEG00000004216 EPlTAEG00000006139 EPlTAEG00000001533
EPlTAEG00000003939 Traes_1AL_121D2D3FE EPlTAEG00000004685 EPlTAEG00000001758 Traes_1AL_B5662F912 EPlTAEG00000005747 EPlTAEG00000006651 EPlTAEG00000009435 EPlTAEG00000001568 EPlTAEG00000001566 Traes_5DL_4144F6186 EPlTAEG00000002934 EPlTAEG00000005975 EPlTAEG00000001545 Traes_4AS_124CCE880 EPlTAEG00000006593 EPlTAEG00000001063 Traes_2DS_5D56B72C0 EPlTAEG00000002559 EPlTAEG00000007305 EPlTAEG00000003943 EPlTAEG00000003403 EPlTAEG00000000983 EPlTAEG00000009609 EPlTAEG00000006522
EPlTAEG00000000999 EPlTAEG00000005776 EPlTAEG00000006150 EPlTAEG00000001612 EPlTAEG00000003030 EPlTAEG00000006205 EPlTAEG00000002840 Traes_4AL_537D37E9D EPlTAEG00000002696 Traes_6BL_20CA191B4 EPlTAEG00000003645 EPlTAEG00000007162 EPlTAEG00000006423 EPlTAEG00000007110 EPlTAEG00000007294 EPlTAEG00000008853 EPlTAEG00000000161 EPlTAEG00000003920 EPlTAEG00000005300 EPlTAEG00000003230 Traes_6BL_90DF7E5B0 EPlTAEG00000007755 EPlTAEG00000000159 EPlTAEG00000009219 EPlTAEG00000007284
Traes_4BS_E72254AFA EPlTAEG00000007290 EPlTAEG00000005356 Traes_1DL_85E3887C3 EPlTAEG00000006973 EPlTAEG00000008255 EPlTAEG00000008448 Traes_1AS_106ED8AD4 EPlTAEG00000004629 EPlTAEG00000001080 Traes_4BS_0EE518A12 EPlTAEG00000009670 EPlTAEG00000000563 Traes_3AL_9CE2ED8AE EPlTAEG00000003163 EPlTAEG00000007234 EPlTAEG00000003137 EPlTAEG00000003964 EPlTAEG00000000072 EPlTAEG00000003369 EPlTAEG00000003108 Traes_4AL_E45415067 EPlTAEG00000001594 Traes_2BL_47B639A51 EPlTAEG00000008765
EPlTAEG00000003053 EPlTAEG00000000678 EPlTAEG00000005129 EPlTAEG00000006385 EPlTAEG00000003661 EPlTAEG00000001780 EPlTAEG00000006693 EPlTAEG00000002476 EPlTAEG00000007577 EPlTAEG00000001090 Traes_6DS_FD1F736CE EPlTAEG00000003841 EPlTAEG00000006180 EPlTAEG00000000652 EPlTAEG00000003146 Traes_2BL_C085E7F9A EPlTAEG00000000876 EPlTAEG00000008530 EPlTAEG00000008544 Traes_4BS_4A62A155D EPlTAEG00000002358 EPlTAEG00000002135 EPlTAEG00000003055 EPlTAEG00000001181 EPlTAEG00000000367
EPlTAEG00000000992 EPlTAEG00000003935 EPlTAEG00000009567 EPlTAEG00000002833 EPlTAEG00000008198 EPlTAEG00000004947 EPlTAEG00000004746 Traes_3AS_D6DD0F6B9 EPlTAEG00000003597 EPlTAEG00000006654 EPlTAEG00000002044 EPlTAEG00000009307 EPlTAEG00000005069 EPlTAEG00000008006 EPlTAEG00000009462 EPlTAEG00000007270 EPlTAEG00000005516 EPlTAEG00000007857 Traes_7DS_0A968BA86 EPlTAEG00000005500 EPlTAEG00000006722 EPlTAEG00000002845 EPlTAEG00000003400 EPlTAEG00000001867 EPlTAEG00000003397
EPlTAEG00000003198 EPlTAEG00000000358 EPlTAEG00000001794 Traes_3DS_E1385C166 EPlTAEG00000003456 EPlTAEG00000005903 EPlTAEG00000004589 EPlTAEG00000005834 EPlTAEG00000001615 EPlTAEG00000003338 EPlTAEG00000008022 EPlTAEG00000003981 TRAES3BF032400060CFD_TG EPlTAEG00000001026 EPlTAEG00000005575 EPlTAEG00000000636 EPlTAEG00000005684 EPlTAEG00000003334 TRAES3BF099900110CFD_g EPlTAEG00000003100 EPlTAEG00000002123 EPlTAEG00000004636 EPlTAEG00000009059 EPlTAEG00000003325 EPlTAEG00000004096
Traes_7AS_C87C2FF27 EPlTAEG00000007765 EPlTAEG00000002453 EPlTAEG00000008377 Traes_4BL_29CEC61CF EPlTAEG00000009508 EPlTAEG00000003598 EPlTAEG00000001791 EPlTAEG00000009273 Traes_4DS_834D09E03 EPlTAEG00000003299 EPlTAEG00000005183 EPlTAEG00000005394 Traes_5BL_5A1731EC9 EPlTAEG00000009558 EPlTAEG00000002180 EPlTAEG00000001523 Traes_5AL_F8A106D9E Traes_2BL_E9FB5127B EPlTAEG00000009201 EPlTAEG00000007404 EPlTAEG00000006120 EPlTAEG00000008280 Traes_4AS_39170D700 EPlTAEG00000006539
EPlTAEG00000005338 EPlTAEG00000001981 EPlTAEG00000003191 Traes_3DL_28B6E12BA Traes_6AS_4FE7F18F3 EPlTAEG00000005527 EPlTAEG00000004557 EPlTAEG00000003276 EPlTAEG00000008360 EPlTAEG00000002435 Traes_6AL_49F9AF7F9 Traes_2BS_8ECBAA413 EPlTAEG00000003875 EPlTAEG00000004804 EPlTAEG00000006437 EPlTAEG00000000270 EPlTAEG00000007545 Traes_3AL_52107CB7C Traes_5DL_B83A30F03 Traes_2DL_5642F7EAC EPlTAEG00000008347 EPlTAEG00000005560 EPlTAEG00000007544 EPlTAEG00000009210 Traes_2AS_2FA921A91
EPlTAEG00000005507 EPlTAEG00000008515 EPlTAEG00000009004 EPlTAEG00000000446 EPlTAEG00000003588 EPlTAEG00000000247 EPlTAEG00000008203 Traes_7AL_6322B76E7 Traes_7AS_6087878D1 EPlTAEG00000007230 EPlTAEG00000001850 EPlTAEG00000005872 EPlTAEG00000004767 EPlTAEG00000004812 Traes_5AL_29BDFA485 EPlTAEG00000005244 EPlTAEG00000003058 EPlTAEG00000001632 TRAES3BF279000170CFD_g Traes_7AS_4386E1623 Traes_4DS_4D0037FD4 EPlTAEG00000003469 EPlTAEG00000000058 Traes_1BL_521014243 EPlTAEG00000004266
EPlTAEG00000002544 Traes_1BL_BAA0AE22B EPlTAEG00000006428 EPlTAEG00000003823 Traes_2AS_40BE8A9D8 EPlTAEG00000006730 EPlTAEG00000008566
